Clusters of the STRING functional association network
Organism: Cucumis sativus

Mixed, incl. Inositol-polyphosphate 5-phosphatase activity, and UDP-galactose transmembrane transport: Csa_7G383640, Csa_7G447700, Csa_6G054330, Csa_6G055380, Csa_6G115640, Csa_6G181540, Csa_6G416820, Csa_6G500390, Csa_5G604190, Csa_4G001860, Csa_4G064670, Csa_3G011770, Csa_4G665150, Csa_4G665650, Csa_2G223710, Csa_2G223150, Csa_2G351610, Csa_2G368910, Csa_2G381660, Csa_1G033230, Csa_1G470410
Inositol-polyphosphate 5-phosphatase activity, and Mitochondrial carrier protein: Csa_7G383640, Csa_7G447700, Csa_6G054330, Csa_6G181540, Csa_6G416820, Csa_6G500390, Csa_5G604190, Csa_4G001860, Csa_3G011770, Csa_2G223710, Csa_2G223150, Csa_2G351610, Csa_2G368910, Csa_2G381660, Csa_1G470410
Coenzyme A transport, and Inositol-polyphosphate 5-phosphatase activity: Csa_6G054330, Csa_6G416820, Csa_2G223150, Csa_2G351610, Csa_2G381660
Mixed, incl. Late embryogenesis abundant protein, and Response to insect: Csa_7G447700, Csa_6G181540, Csa_5G604190, Csa_4G001860, Csa_3G011770, Csa_1G470410
UDP-galactose transmembrane transport, and X-domain of DnaJ-containing: Csa_6G055380, Csa_6G115640, Csa_4G064670, Csa_4G665150, Csa_4G665650, Csa_1G033230
Mixed, incl. ABC1 atypical kinase-like domain, and Ubiquinone metabolic process: Csa_7G207270, Csa_7G432060, Csa_7G207145, Csa_7G446830, Csa_6G113500, COQ3, Csa_7G432070, Csa_6G008770, Csa_6G151710, Csa_6G241450, Csa_6G366570, Csa_6G490970, Csa_6G449850, Csa_6G501880, Csa_5G056620, Csa_6G518090, Csa_5G223110, Csa_6G516840, Csa_5G590070, Csa_5G579560, Csa_5G626570, Csa_5G586540, Csa_4G051400, Csa_5G623750, Csa_5G623450, Csa_4G006490, Csa_5G626550, Csa_4G131130, COQ6, Csa_4G639810, Csa_4G652120, Csa_4G188390, Csa_4G652130, Csa_3G118730, Csa_4G621170, Csa_3G176320, Csa_3G259190, Csa_3G259200, Csa_3G183930, Csa_3G483760, Csa_3G877610, Csa_3G878890, Csa_3G915120, Csa_3G732630, Csa_2G009410, Csa_3G888530, Csa_3G895850, Csa_3G901150, Csa_2G015350, Csa_2G033980, Csa_3G877620, Csa_2G129160, Csa_2G383320, Csa_2G382570, Csa_2G378580, Csa_1G050180, Csa_1G447410, Csa_1G370510, COQ5, Csa_1G597150
ABC1 atypical kinase-like domain, and Ubiquinone metabolic process: Csa_7G207270, Csa_7G207145, Csa_6G113500, COQ3, Csa_6G151710, Csa_6G241450, Csa_6G366570, Csa_6G490970, Csa_6G501880, Csa_5G056620, Csa_5G223110, Csa_6G516840, Csa_5G626570, Csa_5G623750, Csa_5G623450, Csa_5G626550, COQ6, Csa_4G639810, Csa_4G188390, Csa_3G118730, Csa_3G259190, Csa_3G259200, Csa_3G183930, Csa_3G915120, Csa_2G009410, Csa_3G888530, Csa_3G895850, Csa_3G877620, Csa_2G129160, Csa_2G383320, Csa_2G378580, Csa_1G050180, COQ5, Csa_1G597150
ABC1 atypical kinase-like domain, and Ubiquinone biosynthesis: Csa_7G207270, Csa_7G207145, Csa_6G113500, COQ3, Csa_6G241450, Csa_6G366570, Csa_6G490970, Csa_5G056620, Csa_6G516840, Csa_5G626570, Csa_5G623450, Csa_5G626550, COQ6, Csa_4G639810, Csa_4G188390, Csa_3G259190, Csa_3G259200, Csa_2G009410, Csa_3G888530, Csa_1G050180, COQ5, Csa_1G597150
Ubiquinone biosynthesis, and Ubiquinone metabolic process: COQ3, Csa_6G241450, Csa_6G366570, Csa_5G056620, Csa_5G626570, Csa_5G626550, COQ6, Csa_4G639810, Csa_4G188390, COQ5, Csa_1G597150
Ubiquinone biosynthesis: COQ3, Csa_6G366570, COQ6, COQ5, Csa_1G597150
ABC1 atypical kinase-like domain: Csa_7G207270, Csa_7G207145, Csa_6G113500, Csa_6G490970, Csa_6G516840, Csa_5G623450, Csa_3G259190, Csa_3G259200, Csa_3G888530, Csa_1G050180
ABC1 atypical kinase-like domain: Csa_7G207270, Csa_7G207145, Csa_6G490970, Csa_3G259190, Csa_3G259200
Mixed, incl. Regulation of protein targeting, and Phosphotransferase enzyme family: Csa_6G151710, Csa_5G223110, Csa_3G183930, Csa_3G915120, Csa_3G877620, Csa_2G129160
Mixed, incl. PPPDE peptidase domain, and Mitochondrial glycoprotein: Csa_7G432060, Csa_7G432070, Csa_6G008770, Csa_6G449850, Csa_6G518090, Csa_5G590070, Csa_5G579560, Csa_5G586540, Csa_4G051400, Csa_4G006490, Csa_4G131130, Csa_4G652120, Csa_4G652130, Csa_4G621170, Csa_3G176320, Csa_3G877610, Csa_3G732630, Csa_3G901150, Csa_2G015350, Csa_2G033980, Csa_2G382570, Csa_1G447410, Csa_1G370510
Mixed, incl. Mitochondrial glycoprotein, and Nickel cation binding: Csa_7G432060, Csa_7G432070, Csa_6G008770, Csa_5G590070, Csa_5G579560, Csa_5G586540, Csa_4G006490, Csa_4G652120, Csa_4G652130, Csa_3G176320, Csa_3G877610, Csa_3G732630, Csa_3G901150, Csa_2G033980, Csa_2G382570, Csa_1G447410
Mixed, incl. Mitochondrial glycoprotein, and PPPDE peptidase domain: Csa_7G432060, Csa_7G432070, Csa_6G008770, Csa_5G579560, Csa_5G586540, Csa_4G006490, Csa_3G176320, Csa_3G877610, Csa_3G732630, Csa_3G901150
Mixed, incl. Mitochondrial glycoprotein, and Regulation of starch biosynthetic process: Csa_7G432060, Csa_3G176320, Csa_3G877610, Csa_3G732630, Csa_3G901150
Mixed, incl. Protein E6-like, and Regulation of protein import into nucleus: Csa_6G449850, Csa_6G518090, Csa_4G051400, Csa_4G131130, Csa_4G621170, Csa_2G015350, Csa_1G370510
Mixed, incl. Xylan biosynthetic process, and Exostosin-like: Csa_7G041930, Csa_7G201900, Csa_7G320040, Csa_7G420830, Csa_7G432160, Csa_7G073430, Csa_6G022320, Csa_6G141400, Csa_6G147670, Csa_6G365150, Csa_6G325400, Csa_6G338140, Csa_6G365220, Csa_6G325390, Csa_6G491070, Csa_6G483470, Csa_6G491100, Csa_6G522660, Csa_5G590000, Csa_5G199300, Csa_5G604400, Csa_5G630970, Csa_5G221930, Csa_5G616390, Csa_4G310710, Csa_4G313380, Csa_4G362910, Csa_4G492200, Csa_4G007660, Csa_3G002450, Csa_4G291640, Csa_4G293260, Csa_3G115020, Csa_3G036550, Csa_3G081360, Csa_3G114520, Csa_3G077750, Csa_3G177950, Csa_3G696880, Csa_3G733180, Csa_3G842690, Csa_3G883010, Csa_3G736900, Csa_3G893450, Csa_3G681150, Csa_3G735010, Csa_2G021740, Csa_2G013300, Csa_3G854760, Csa_2G007410, Csa_2G357330, Csa_2G382390, Csa_2G338880, Csa_2G360840, Csa_1G000040, Csa_1G095020, Csa_1G033210, Csa_1G480680, Csa_1G480160, Csa_1G701350
Mixed, incl. Exostosin-like, and Glucuronoxylan metabolic process: Csa_7G041930, Csa_7G201900, Csa_7G420830, Csa_7G432160, Csa_7G073430, Csa_6G141400, Csa_6G147670, Csa_6G365150, Csa_6G338140, Csa_6G491070, Csa_6G483470, Csa_6G491100, Csa_5G199300, Csa_5G604400, Csa_5G630970, Csa_5G616390, Csa_4G362910, Csa_4G492200, Csa_4G007660, Csa_4G291640, Csa_4G293260, Csa_3G115020, Csa_3G036550, Csa_3G081360, Csa_3G114520, Csa_3G077750, Csa_3G177950, Csa_3G696880, Csa_3G733180, Csa_3G842690, Csa_3G883010, Csa_3G736900, Csa_3G893450, Csa_3G681150, Csa_3G735010, Csa_2G021740, Csa_2G013300, Csa_3G854760, Csa_2G007410, Csa_2G357330, Csa_2G382390, Csa_2G338880, Csa_2G360840, Csa_1G000040, Csa_1G095020, Csa_1G033210, Csa_1G480680, Csa_1G480160, Csa_1G701350
Glucuronoxylan metabolic process, and Exostosin-like: Csa_7G041930, Csa_7G432160, Csa_7G073430, Csa_6G141400, Csa_6G147670, Csa_6G338140, Csa_6G491070, Csa_6G483470, Csa_6G491100, Csa_5G199300, Csa_5G630970, Csa_5G616390, Csa_4G362910, Csa_4G007660, Csa_4G291640, Csa_3G115020, Csa_3G081360, Csa_3G114520, Csa_3G177950, Csa_3G696880, Csa_3G842690, Csa_3G883010, Csa_3G736900, Csa_3G893450, Csa_2G021740, Csa_2G013300, Csa_3G854760, Csa_2G007410, Csa_2G357330, Csa_2G382390, Csa_2G338880, Csa_2G360840, Csa_1G000040, Csa_1G095020, Csa_1G701350
Glucuronoxylan metabolic process, and Polysaccharide biosynthesis: Csa_7G073430, Csa_6G147670, Csa_6G338140, Csa_6G491070, Csa_6G491100, Csa_5G199300, Csa_5G630970, Csa_4G007660, Csa_3G081360, Csa_3G177950, Csa_3G736900, Csa_3G893450, Csa_2G021740, Csa_3G854760, Csa_2G357330, Csa_2G360840, Csa_1G000040, Csa_1G095020, Csa_1G701350
Glucuronoxylan metabolic process, and Polysaccharide biosynthesis: Csa_7G073430, Csa_6G338140, Csa_6G491070, Csa_3G081360, Csa_3G736900, Csa_3G893450, Csa_2G021740, Csa_3G854760, Csa_2G357330, Csa_1G000040
Glucuronoxylan biosynthetic process: Csa_3G081360, Csa_3G736900, Csa_3G893450, Csa_2G357330, Csa_1G000040
Glycosyl transferase 64 domain, and Exostosin family: Csa_5G199300, Csa_5G630970, Csa_4G007660, Csa_3G177950, Csa_1G701350
Mixed, incl. BRCA1-associated protein 2, and Glycosyl transferase 64 domain: Csa_7G041930, Csa_7G432160, Csa_5G616390, Csa_4G291640, Csa_3G115020, Csa_3G114520, Csa_3G696880, Csa_3G883010, Csa_2G013300, Csa_2G007410, Csa_2G382390
Mixed, incl. BRCA1-associated protein 2, and Response to symbiotic bacterium: Csa_7G041930, Csa_7G432160, Csa_5G616390, Csa_4G291640, Csa_2G013300, Csa_2G007410
Mixed, incl. Clp protease, and Clp ATPase, C-terminal: Csa_7G184660, Csa_7G071430, Csa_7G332900, Csa_5G157950, Csa_5G527880, Csa_5G570400, Csa_5G527380, Csa_5G646720, Csa_4G003730, Csa_5G527890, Csa_5G607990, Csa_5G608440, Csa_3G017170, Csa_3G005040, Csa_3G016960, Csa_3G154310, Csa_3G239830, Csa_3G363170, Csa_3G556200, Csa_3G653410, Csa_2G033990, Csa_2G169720, Csa_2G031150, Csa_2G245460, Csa_1G000600, Csa_1G294630, Csa_1G502360, Csa_1G531700
Mixed, incl. Protein SODIUM POTASSIUM ROOT DEFECTIVE 1-3/ATX1, and Serine carboxypeptidases, histidine active site: Csa_7G201900, Csa_7G420830, Csa_6G365150, Csa_5G604400, Csa_4G492200, Csa_4G293260, Csa_3G036550, Csa_3G077750, Csa_3G733180, Csa_3G681150, Csa_3G735010, Csa_1G033210
Mixed, incl. Protein SODIUM POTASSIUM ROOT DEFECTIVE 1-3/ATX1, and UDP-glucose transmembrane transport: Csa_6G365150, Csa_5G604400, Csa_4G293260, Csa_3G733180, Csa_3G735010, Csa_1G033210
Serine carboxypeptidases, histidine active site, and Singlet oxygen-mediated programmed cell death: Csa_7G201900, Csa_7G420830, Csa_4G492200, Csa_3G036550, Csa_3G681150
Mixed, incl. Cas1p 10 TM acyl transferase domain, and Copper chaperone SCO1/SenC: Csa_7G320040, Csa_6G022320, Csa_6G325400, Csa_6G325390, Csa_6G522660, Csa_5G590000, Csa_4G310710, Csa_4G313380
Clp protease, and Clp ATPase, C-terminal: Csa_7G184660, Csa_7G071430, Csa_5G157950, Csa_5G527880, Csa_5G527380, Csa_5G646720, Csa_4G003730, Csa_5G608440, Csa_3G017170, Csa_3G005040, Csa_3G363170, Csa_3G556200, Csa_3G653410, Csa_2G033990, Csa_2G031150, Csa_2G245460, Csa_1G000600
Mixed, incl. Transport of nucleotide sugars, and Solute carrier family 35 member SLC35F1/F2/F6: Csa_7G201860, Csa_7G352420, Csa_6G041160, Csa_7G432250, Csa_7G447960, Csa_6G042470, Csa_6G421050, Csa_6G421740, Csa_6G302710, Csa_6G117770, Csa_6G430720, Csa_5G155590, Csa_4G017010, Csa_5G606920, Csa_4G182230, Csa_4G364030, Csa_3G124800, Csa_3G124240, Csa_3G146510, Csa_3G133290, Csa_3G153720, Csa_3G183990, Csa_3G877640, Csa_3G856000, Csa_2G005950, Csa_2G007950, Csa_2G377940, Csa_1G024800
UAA transporter family, and Solute carrier family 35 member SLC35F1/F2/F6: Csa_7G352420, Csa_6G041160, Csa_6G042470, Csa_6G421740, Csa_6G302710, Csa_6G117770, Csa_5G155590, Csa_4G017010, Csa_4G182230, Csa_3G124800, Csa_3G133290, Csa_3G153720, Csa_3G877640, Csa_2G007950, Csa_2G377940
3-phosphoadenosine 5-phosphosulfate transport, and Nucleotide-sugar transporter: Csa_6G042470, Csa_6G421740, Csa_6G302710, Csa_6G117770, Csa_3G124800
UAA transporter family, and Solute carrier family 35 member SLC35F1/F2/F6: Csa_4G017010, Csa_3G153720, Csa_3G877640, Csa_2G007950, Csa_2G377940
Cytosolic small ribosomal subunit: Csa_7G390010, Csa_7G025720, Csa_7G071460, Csa_7G432030, Csa_6G045180, Csa_6G046270, Csa_5G496500, Csa_6G309950, Csa_6G014520, Csa_6G077430, Csa_6G382970, Csa_6G194160, Csa_5G152800, Csa_5G171160, Csa_5G198130, Csa_5G220930, Csa_5G158550, Csa_5G638420, Csa_5G604980, Csa_4G038770, Csa_4G049090, Csa_4G000930, Csa_4G571760, Csa_3G079330, Csa_3G035890, Csa_3G187290, Csa_3G176340, Csa_3G202730, Csa_3G182240, Csa_3G187320, Csa_3G154280, Csa_3G646520, Csa_3G143520, Csa_3G778310, Csa_3G653380, Csa_3G816100, Csa_2G012120, Csa_3G736840, Csa_2G000610, Rps4, Csa_2G000230, Csa_2G059750, Csa_2G120410, Csa_2G193310, Csa_2G223140, Csa_2G258680, Csa_2G382430, Csa_1G021920, Csa_1G042360, Csa_1G448960, Csa_1G024170, Csa_1G573590, Csa_1G575140, Csa_1G481220, Csa_1G696420
Clp protease, and AAA domain (Cdc48 subfamily): Csa_7G071430, Csa_5G157950, Csa_5G527880, Csa_5G527380, Csa_5G646720, Csa_4G003730, Csa_3G017170, Csa_3G005040, Csa_3G363170, Csa_3G653410, Csa_2G031150, Csa_2G245460
Mixed, incl. CNNM, transmembrane domain, and GDP-fucose transmembrane transport: Csa_7G201860, Csa_4G364030, Csa_3G183990, Csa_3G856000, Csa_2G005950, Csa_1G024800
